Target: CXCL3
Organism: Homo sapiens
Evidence: text mining, prediction, high-throughput screens or automatic expansion of pathway diagrams; not curated as such by hand
Identifier: P19876
Protein name: C-X-C motif chemokine 3

Text-mined or predicted regulation:
- HSF1 (Heat shock factor protein 1) induces transcription of CXCL3 [ExTRI; PMID 21266308]
- Transcription factors without a cited paper, each regulates transcription of CXCL3: JUN [ARACNe-GTEx, KEGG, DoRothEA confidence D]; SATB1 [ReMap, DoRothEA confidence D]; STAT1 [PAZAR, DoRothEA confidence D]